Carbohydrates and related molecules in Leeuwenhoekiella blandensis MED217
Subsystem of EMBL GEMs Leeuwenhoekiella blandensis MED217, a genome-scale metabolic model of Leeuwenhoekiella blandensis MED217. It holds 7 reactions and 5 genes.
The model file names no subsystems; reactions are grouped by the subsystem or pathway that their identifiers have in BiGG, VMH, KEGG or MetaCyc, so a group may be only a fragment of its pathway.

1. Arabinose reductase, EC 1.1.1.2, 1.1.1.21
   L-Arabinose + H+ + NADPH <=> NADP+ + L Arabinitol  (cytosol)
   Genes: MED217_RS06660 [WP_009779724_1]

2. FORAMD, EC 3.5.1.49
   H2O + Formamide => Formate + Ammonium  (cytosol)

3. Gluconokinase, EC 2.7.1.12
   ATP + D Gluconate => 6-Phospho-D-gluconate + ADP + H+  (cytosol)

4. Alpha N arabinofuranosidase
   3 H2O + Alpha L Arabinan => 3 L-Arabinose  (extracellular space)
   Genes: MED217_RS11450 [WP_009780687_1] or MED217_RS12175 [WP_009780825_1]

5. Methyl cis aconitase
   2-Methylcitrate <=> Methylisocitrate  (cytosol)

6. Maltodextrin glucosidase  dextrin
   2 H2O + Dextrin => 2 D-Glucose  (cytosol)
   Genes: MED217_RS14080 [WP_009781209_1]

7. B phosphoglucomutase, EC 5.4.2.6
   Beta D glucose 6 phosphate <=> Beta D Glucose 1 phosphate  (cytosol)
   Genes: pgmB [WP_009778976_1]

Genes: MED217_RS06660, MED217_RS11450, MED217_RS12175, MED217_RS14080, pgmB